Organism: Oryza brachyantha
Source: MapMan bin assignment (PLAZA 5.0)

Genes assigned to this bin (2):
- LOC102700167 (60S ribosomal protein L13-1)
- LOC102707498 (60S ribosomal protein L13-1-like)

MapMan bin: Protein biosynthesis > ribosome biogenesis > large ribosomal subunit (LSU) > LSU proteome > component RPL13
Identifier: 17.1.2.1.13
Parent bin: Protein biosynthesis > ribosome biogenesis > large ribosomal subunit (LSU) > LSU proteome
